Organism: Galbitalea soli. Proteins placed by automatic annotation (unreviewed entries).

Sub-pathway: L-seryl-tRNA(Sec) from L-serine and tRNA(Sec)
Step 1 of 1: serine--tRNA ligase (EC 6.1.1.11). Genes: serS (G3T37_14385, A0A7C9TSA8)
  tRNA(Ser) + L-serine + ATP = L-seryl-tRNA(Ser) + AMP + diphosphate + H(+) [RHEA:12292]
  tRNA(Sec) + L-serine + ATP = L-seryl-tRNA(Sec) + AMP + diphosphate + H(+) [RHEA:42580]

Pathway: selenocysteinyl-tRNA(Sec) biosynthesis (aminoacyl-trna biosynthesis) in Galbitalea soli.
